Lipoprotein biosynthesis (signal peptide cleavage) in Candidatus Riesia pediculischaeffi

Class: Protein modification. Proteins placed by automatic annotation (unreviewed entries).

Other members. Genes: lspA (AOQ87_00195, A0A1V0HK60)
